Lipid A biosynthesis in Desulfobacter BMAN-1

Genome GCA_028768525.1 (Thermodesulfobacteriota); 9 of 9 orthologous groups present.

- LpxA, Acyl-[acyl carrier protein]--UDP-N-acetylglucosamine O-acyltransferase (COG1043; EC 2.3.1.129): HUN04_00195 (WDP88251.1, 256 aa)
  a (3R)-hydroxyacyl-[ACP] + UDP-N-acetyl-alpha-D-glucosamine = a UDP-3-O-[(3R)-3-hydroxyacyl]-N-acetyl-alpha-D-glucosamine + holo-[ACP]
- LpxC, UDP-3-O-acyl-N-acetylglucosamine deacetylase (COG0774; EC 3.5.1.108): HUN04_21445 (WDP92141.1, 291 aa)
  a UDP-3-O-[(3R)-3-hydroxyacyl]-N-acetyl-alpha-D-glucosamine + H2O = a UDP-3-O-[(3R)-3-hydroxyacyl]-alpha-D-glucosamine + acetate
- LpxD, UDP-3-O-[3-hydroxymyristoyl] glucosamine N-acyltransferase (COG1044; EC 2.3.1.191): HUN04_00190 (WDP88250.1, 345 aa), HUN04_14310 (WDP90806.1, 264 aa)
  a UDP-3-O-[(3R)-3-hydroxyacyl]-alpha-D-glucosamine + a (3R)-hydroxyacyl-[ACP] = a UDP-2-N,3-O-bis[(3R)-3-hydroxyacyl]-alpha-D-glucosamine + holo-[ACP] + H(+)
- LpxB, Lipid A disaccharide synthetase (COG0763; EC 2.4.1.182): HUN04_00205 (WDP93104.1, 394 aa)
  a lipid X + a UDP-2-N,3-O-bis[(3R)-3-hydroxyacyl]-alpha-D-glucosamine = a lipid A disaccharide + UDP + H(+)
- LpxK, Tetraacyldisaccharide-1-P 4'-kinase (Lipid A 4'-kinase) (COG1663; EC 2.7.1.130): HUN04_06660 (WDP89420.1, 380 aa)
  a lipid A disaccharide + ATP = a lipid IVA + ADP + H(+)
- KdsA, 3-deoxy-D-manno-octulosonic acid (KDO) 8-phosphate synthase (COG2877; EC 2.5.1.55): HUN04_02475 (WDP88662.1, 270 aa)
  D-arabinose 5-phosphate + phosphoenolpyruvate + H2O = 3-deoxy-alpha-D-manno-2-octulosonate-8-phosphate + phosphate
- KdsB, CMP-2-keto-3-deoxyoctulosonic acid synthetase (COG1212; EC 2.7.7.38): HUN04_06585 (WDP89407.1, 242 aa)
  3-deoxy-alpha-D-manno-oct-2-ulosonate + CTP = CMP-3-deoxy-beta-D-manno-octulosonate + diphosphate
- KdtA, 3-deoxy-D-manno-octulosonic-acid transferase (COG1519; EC 2.4.99.12;EC 2.4.99.13): HUN04_04390 (WDP89012.1, 427 aa), HUN04_06665 (WDP89421.1, 433 aa)
  a lipid IVA + CMP-3-deoxy-beta-D-manno-octulosonate = an alpha-Kdo-(2->6)-lipid IVA + CMP + H(+); an alpha-Kdo-(2->6)-lipid IVA + CMP-3-deoxy-beta-D-manno-octulosonate = an alpha-Kdo-(2->4)-alpha-Kdo-(2->6)-lipid IVA + CMP + H(+)
- LpxP, Palmitoleoyl-ACP: Kdo2-lipid-IV acyltransferase (COG1560; EC 2.3.1.242): HUN04_06655 (WDP89419.1, 299 aa)
  (9Z)-hexadecenoyl-[ACP] + alpha-Kdo-(2->4)-alpha-Kdo-(2->6)-lipid IVA (E. coli) = (9Z)-hexadecenoyl-(Kdo)2-lipid IVA (E. coli) + holo-[ACP]
